Lateral root initiation

Organism: Corymbia citriodora
Source: Plant Reactome R-CCI-9030557; GO: lateral root development (GO:0048527)

Inferred computationally, by protein orthology, from the curated rice pathway; names of forms and residue numbers follow that pathway's proteins.

Parent pathway: Lateral root development

Steps (the source gives no order; links and order are inferred where one step's product is used by another):

1. peptidyl-prolyl cis/trans isomerization of OsIAA11
Inputs: Homologues of OsIAA11
Outputs: Homologues of OsIAA11
Location: nucleoplasm
Catalyst: CYP2:IAA11, peptidyl-prolyl cis-trans isomerase activity (EC 5.2.1.8)
Where:
  Homologues of OsIAA11 = any of gene-BT93_H2908, gene-BT93_K0654, gene-BT93_H1806
  CYP2:IAA11 = complex of Ghost homologue of CYP2, Homologues of OsIAA11
Leads to: step 2

2. Interaction of cis-trans OsIAA11 conformer with the TIR1
Inputs: IAA + Homologues of OsIAA11 + gene-BT93_K0784
Outputs: TIR1:IAA:cis-trans OsIAA11
Location: nucleoplasm
Where:
  IAA = indole-3-acetic acid
  TIR1:IAA:cis-trans OsIAA11 = complex of gene-BT93_K0784, Homologues of OsIAA11, IAA
Leads to: step 3

3. Ubiquitination and degradation of cis-trans OsIAA11 conformer
Inputs: TIR1:IAA:cis-trans OsIAA11
Location: nucleoplasm

Genes (4): gene-BT93_H1806, gene-BT93_H2908, gene-BT93_K0654, gene-BT93_K0784